A KEGG organism pathway
Organism: Rhodospirillum centenum (Prokaryotes > Bacteria > Alphaproteobacteria > Rhodospirillum)
Derived from the reference map by orthology, which does not show that the pathway is active here.

Interactions and regulation (reference wiring, genes placed by orthology)
  Key: -> activation, -| inhibition, => induced expression, =| repressed expression, --- binding, -+- dissociation, ..> indirect effect, -/- lost interaction, ... state change.
  ttgR =| acrE/RC1_3245 [acrA]/RC1_0280 [acrA]; acrB group (acrB, acrF, RC1_3244 [acrB], RC1_0281 [acrB]); RC1_3750 [oprM]
  adeS -> RC1_3748 [adeA]; acrB (indirect effect)
  bla -| beta-Lactam antibiotics
  beta-Lactam antibiotics -| mrcA/RC1_2700 [mrcA]; mrdA; ftsI; the complex of acrB group + acrE group (acrE, RC1_3245 [acrA], RC1_0280 [acrA], RC1_3748 [adeA]) + RC1_1160 [tolC]/RC1_3750 [oprM]
  beta-Lactam antibiotics -> ampG3; oppA group (oppA, oppB, oppC, oppD, oppF, RC1_2773 [oppA]) (indirect effect)
  oppA group -> RC1_1027 [nagZ] (indirect effect)
  ampG3 -> RC1_1027 [nagZ] (indirect effect)
  adeR -> RC1_3748 [adeA]; acrB (indirect effect)

Genes
  ampG3 (RC1_0950): ampG protein, putative [K08218]
  RC1_1027: beta-glucosidase-like protein [K01207; EC 3.2.1.52]
  oppA (RC1_2211): periplasmic oligopeptide-binding protein [K15580]
  oppA (RC1_2212): periplasmic oligopeptide-binding protein [K15580]
  RC1_2773: bacterial extracellular solute-binding protein, family 5, putative [K15580]
  oppA (RC1_2213): periplasmic oligopeptide-binding protein [K15580]
  oppA (RC1_2214): periplasmic oligopeptide-binding protein [K15580]
  oppA (RC1_2215): periplasmic oligopeptide-binding protein [K15580]
  oppB (RC1_3364): oligopeptide transport system permease protein OppB [K15581]
  oppC (RC1_3365): oligopeptide transport system permease protein OppC [K15582]
  oppD (RC1_3366): oligopeptide transport ATP-binding protein OppD [K15583]
  oppF (RC1_3368): oligopeptide transport ATP-binding protein Op PF [K10823]
  ttgR (RC1_0305): HTH-type transcriptional regulator TtgR [K18135]
  acrE (RC1_3899): acriflavine resistance protein E [K03585]
  RC1_3245: HlyD family secretion protein [K03585]
  RC1_0280: HlyD family secretion protein [K03585]
  RC1_3244: AcrB [K18138]
  acrB (RC1_3898): acriflavine resistance protein B [K18138]
  RC1_0281: AcrB [K18138]
  acrF (RC1_3886): acriflavine resistance protein F [K18138]
  RC1_3750: RND efflux system, outer membrane lipoprotein, NodT family [K18139]
  adeS (RC1_3746): two component sensor histidine kinase AdeS, putative [K18143; EC 2.7.13.3]
  adeR (RC1_3747): DNA-binding response regulator AdeR, putative [K18144]
  RC1_3748: HlyD family secretion protein [K18145]
  acrB (RC1_3749): acriflavine resistance protein B [K18146]
  RC1_1160: type I secretion outer membrane protein, TolC family [K12340]
  mrcA (RC1_1608): penicillin-binding protein 1A (PBP-1a) (PBP1a) MrcA, putative [K05366; EC 2.4.99.28, 3.4.16.4]
  RC1_2700: penicillin-binding protein, 1A family [K05366; EC 2.4.99.28, 3.4.16.4]
  mrdA (RC1_1965): penicillin-binding protein 2 [K05515; EC 3.4.16.4]
  ftsI (RC1_0619): peptidoglycan synthetase FtsI [K03587; EC 3.4.16.4]
  bla (RC1_2760): beta-lactamase [K17838; EC 3.5.2.6]

This pathway is beta-Lactam resistance - Rhodospirillum centenum.
KEGG pathway rce01501
Class: Human Diseases > Drug resistance: antimicrobial

Modules complete in this genome
  Multidrug resistance, efflux pump AdeABC (M00649)
